Phosphatidylethanolamine biosynthesis in Gordonia mangrovi

Class: Phospholipid metabolism. Proteins placed by automatic annotation (unreviewed entries).

Sub-pathway: phosphatidylethanolamine from CDP-diacylglycerol
Step 2 of 2: phosphatidylserine decarboxylase (EC 4.1.1.65). Genes: psd (GIY30_21280, A0A6L7GV10)
  a 1,2-diacyl-sn-glycero-3-phospho-L-serine + H(+) = a 1,2-diacyl-sn-glycero-3-phosphoethanolamine + CO2 [RHEA:20828]
